Pentose phosphate pathway in Glycomyces artemisiae

Class: Carbohydrate degradation. Proteins placed by automatic annotation (unreviewed entries).

Sub-pathway: D-glyceraldehyde 3-phosphate and beta-D-fructose 6-phosphate from D-ribose 5-phosphate and D-xylulose 5-phosphate (non-oxidative stage)
Step 2 of 3: transaldolase (EC 2.2.1.2). Genes: tal (B0I28_105195, A0A2T0UKN4)
  D-sedoheptulose 7-phosphate + D-glyceraldehyde 3-phosphate = D-erythrose 4-phosphate + beta-D-fructose 6-phosphate [RHEA:17053]

Sub-pathway: D-ribulose 5-phosphate from D-glucose 6-phosphate (oxidative stage)
Step 1 of 3: glucose-6-phosphate dehydrogenase (NADP(+)) (EC 1.1.1.49); glucose-6-phosphate dehydrogenase [NAD(P)(+)] (EC 1.1.1.363). Genes: zwf (B0I28_105193, A0A2T0UKM6)
  D-glucose 6-phosphate + NADP(+) = 6-phospho-D-glucono-1,5-lactone + NADPH + H(+) [RHEA:15841]
Step 2 of 3: 6-phosphogluconolactonase (EC 3.1.1.31). Genes: pgl (B0I28_105191, A0A2T0UKV6)
  6-phospho-D-glucono-1,5-lactone + H2O = 6-phospho-D-gluconate + H(+) [RHEA:12556]
Step 3 of 3: phosphogluconate dehydrogenase (NADP(+)-dependent, decarboxylating) (EC 1.1.1.44). Genes: B0I28_102117 (A0A2T0URH6)
  6-phospho-D-gluconate + NADP(+) = D-ribulose 5-phosphate + CO2 + NADPH [RHEA:10116]
